One subsystem of AGORA2 Cupriavidus metallidurans CH34, a genome-scale metabolic model of Cupriavidus metallidurans CH34, version 2.01: 14 reactions and 3 genes.

1. Glycerone Phosphate Phosphohydrolase (Fostamatinib), periplasmatic
   O2 [periplasm] + R788 (Fostamatinib) [periplasm] -> Carbon dioxide [periplasm] + proton [cytosol] + hydrogenphosphate [cytosol] + R406 [periplasm]

2. Balsalazide Microbiota azo-reduction (NAD)
   Balsalazide + 2 proton + 2 Nicotinamide adenine dinucleotide - reduced <-> 5-Aminosalicylic Acid (Mesalamine) + 4-Aminobenzoyl-Beta-Alanine + 2 Nicotinamide adenine dinucleotide  (cytosol)
   Genes: 266264.4.2492_5.peg

3. Olsalazine Microbiota azo-reduction (NAD)
   2 proton + 2 Nicotinamide adenine dinucleotide - reduced + Olsalazine <-> 2 5-Aminosalicylic Acid (Mesalamine) + 2 Nicotinamide adenine dinucleotide  (cytosol)
   Genes: 266264.4.2492_5.peg

4. Sulfasalazine Microbiota azo-reduction (NAD)
   3 proton + 2 Nicotinamide adenine dinucleotide - reduced + Sulfasalazine <-> 5-Aminosalicylic Acid (Mesalamine) + 2 Nicotinamide adenine dinucleotide + Sulfapyridine  (cytosol)
   Genes: 266264.4.2492_5.peg

5. Chloramphenicol Microbiota nitroreduction
   Chloramphenicol + proton + Nicotinamide adenine dinucleotide phosphate - reduced <-> Water + Nicotinamide adenine dinucleotide phosphate + Nitrosochloramphenicol  (cytosol)
   Genes: 266264.4.1608.peg

6. Cytochrome Cbb3 oxidase (Ubiquinol), periplasmatic
   4 proton [cytosol] + 0.5 O2 [cytosol] + Ubiquinol-8 [cytosol] -> Water [cytosol] + 4 proton [periplasm] + Ubiquinone-8 [cytosol]

7. Clonazepam Microbiota nitroreduction
   Clonazepam + 3 proton + 3 Nicotinamide adenine dinucleotide phosphate - reduced <-> 7-Aminoclonazepam + 2 Water + 3 Nicotinamide adenine dinucleotide phosphate  (cytosol)
   Genes: 266264.4.1608.peg

8. Cytosine Deaminase (5-Fluorocytosine)
   5-Fluorocytosine + Water + proton -> 5-Fluorouracil + Ammonium  (cytosol)
   Genes: 266264.4.4949.peg

9. H+/K+ Gastric/Non-Gastric P-ATPase And ABC ATPase, periplasmatic, EC 3.6.3.10, 3.6.3.12
   ATP [cytosol] + Water [cytosol] + potassium [periplasm] -> ADP [cytosol] + proton [periplasm] + potassium [cytosol] + hydrogenphosphate [cytosol]

10. Neoprontosil Microbiota azo-reduction (NAD)
   5 proton + 5 Nicotinamide adenine dinucleotide - reduced + Neoprontosil + 2 Ammonium <-> 4 Water + 5 Nicotinamide adenine dinucleotide + 3 Sulfanilamide  (cytosol)
   Genes: 266264.4.2492_5.peg

11. Prontosil Microbiota azo-reduction (NAD)
   2 proton + 2 Nicotinamide adenine dinucleotide - reduced + Prontosil <-> 2 Nicotinamide adenine dinucleotide + Sulfanilamide + 1,2,4-Triaminobenzene  (cytosol)
   Genes: 266264.4.2492_5.peg

12. Nitric oxide reductase (Menaquinol), periplasmatic
   Menaquinol 8 [cytosol] + 2 Nitric oxide [periplasm] -> Water [periplasm] + Menaquinone 8 [cytosol] + Nitrous oxide [periplasm]

13. Nitrazepam Microbiota nitroreduction
   3 proton + 3 Nicotinamide adenine dinucleotide phosphate - reduced + Nitrazepam, Benzalin, Neozepam <-> 7-Amino Nitrozepam + 2 Water + 3 Nicotinamide adenine dinucleotide phosphate  (cytosol)
   Genes: 266264.4.1608.peg

14. NAD(P) transhydrogenase, periplasmatic, EC 1.6.1.1
   2 proton [periplasm] + Nicotinamide adenine dinucleotide - reduced [cytosol] + Nicotinamide adenine dinucleotide phosphate [cytosol] -> 2 proton [cytosol] + Nicotinamide adenine dinucleotide [cytosol] + Nicotinamide adenine dinucleotide phosphate - reduced [cytosol]

Genes: 266264.4.2492_5.peg, 266264.4.1608.peg, 266264.4.4949.peg

Subsystem: Drug metabolism